Organism: Ulvibacter antarcticus. Proteins placed by automatic annotation (unreviewed entries).

Sub-pathway: phenylpyruvate from prephenate
Step 1 of 1: prephenate dehydratase (EC 4.2.1.51). Genes: BXY75_3091 (A0A3L9YA00)
  prephenate + H(+) = 3-phenylpyruvate + CO2 + H2O [RHEA:21648]

Pathway: L-phenylalanine biosynthesis (amino-acid biosynthesis) in Ulvibacter antarcticus.
